Organism: Millerozyma farinosa CBS 7064. Proteins placed by automatic annotation (unreviewed entries).

Other members. Genes: Piso0_004924 (GNLVRS01_PISO0N04083g, G8Y0T2), Piso0_005060 (GNLVRS01_PISO0N06987g, G8Y161), Piso0_005347 (GNLVRS01_PISO0N13147g, G8Y1Y0), Piso0_005413 (GNLVRS01_PISO0N14577g, G8Y242), Piso0_004924 (GNLVRS01_PISO0M03950g, G8Y3R8), Piso0_005060 (GNLVRS01_PISO0M06854g, G8Y446), Piso0_005347 (GNLVRS01_PISO0M12838g, G8Y4V7), Piso0_005413 (GNLVRS01_PISO0M14180g, G8Y515), Piso0_004345 (GNLVRS01_PISO0K14838g, G8Y859), Piso0_004528 (GNLVRS01_PISO0K18864g, G8Y917), Piso0_001996 (GNLVRS01_PISO0J02429g, G8YBE7), Piso0_002150 (GNLVRS01_PISO0J05751g, G8YBU3), Piso0_002263 (GNLVRS01_PISO0J08215g, G8YC52), Piso0_002480 (GNLVRS01_PISO0J12901g, G8YCQ7), Piso0_002533 (GNLVRS01_PISO0J14067g, G8YCV6), Piso0_002534 (GNLVRS01_PISO0J14089g, G8YCV7), Piso0_002150 (GNLVRS01_PISO0I03946g, G8YE93), Piso0_002263 (GNLVRS01_PISO0I06410g, G8YEK3), Piso0_002480 (GNLVRS01_PISO0I11096g, G8YF59), Piso0_002533 (GNLVRS01_PISO0I12240g, G8YFA7), Piso0_002534 (GNLVRS01_PISO0I12262g, G8YFA8), Piso0_003221 (GNLVRS01_PISO0G07552g, G8YHI5), Piso0_003564 (GNLVRS01_PISO0G15098g, G8YJF3), Piso0_003649 (GNLVRS01_PISO0G16968g, G8YJN5), Piso0_001996 (GNLVRS01_PISO0F02469g, G8YM92), Piso0_000678 (GNLVRS01_PISO0D01741g, G8YPR7), Piso0_000963 (GNLVRS01_PISO0C07878g, G8YQJ3), Piso0_001009 (GNLVRS01_PISO0C08890g, G8YQN8), Piso0_000678 (GNLVRS01_PISO0C01652g, G8YR78)

Pathway: protein ubiquitination (protein modification) in Millerozyma farinosa CBS 7064.
